Organism: Lonicera japonica
Source: MapMan bin assignment (PLAZA 5.0)

Genes assigned to this bin (1):
- Lj6P637T42

MapMan bin: Chromatin organisation > DNA methylation > RNA-directed DNA methylation (RdDM) pathway > methyl-DNA-binding factor (SUVH2/9)
Identifier: 12.5.1.1
Parent bin: Chromatin organisation > DNA methylation > RNA-directed DNA methylation (RdDM) pathway
